Carbohydrate metabolism > starch metabolism > degradation > maltose metabolism
Brachypodium distachyon, MapMan bin assignment (PLAZA 5.0)

Identifier: 3.2.3.5
Parent bin: Carbohydrate metabolism > starch metabolism > degradation
Child terms with annotated genes: Carbohydrate metabolism > starch metabolism > degradation > maltose metabolism > cytosolic glucanotransferase (DPE2) (1); Carbohydrate metabolism > starch metabolism > degradation > maltose metabolism > cytosolic alpha-glucan phosphorylase (1)

Carbohydrate metabolism > starch metabolism > degradation > maltose metabolism > cytosolic glucanotransferase (DPE2) (1):
LOC100845971

Carbohydrate metabolism > starch metabolism > degradation > maltose metabolism > cytosolic alpha-glucan phosphorylase (1):
- LOC100827967 (alpha-glucan phosphorylase, H isozyme)
